Organism: Oryza sativa Japonica Group

Ligands in cell-cell communication lists:
Os11g0179000: listed by PlantPhoneDB; from orthologs
Q2QX08: listed by PlantPhoneDB; from orthologs

Receptor: Q7X641